Organism: Capsicum annuum
Source: MapMan bin assignment (PLAZA 5.0)

Genes assigned to this bin (3):
- CAN.G222.55
- CAN.G525.8
- CAN.G733.6

MapMan bin: Nutrient uptake > nitrogen assimilation > ammonium assimilation > glutamine synthetase activities > cytosolic glutamine synthetase (GLN1)
Identifier: 25.1.4.1.1
Parent bin: Nutrient uptake > nitrogen assimilation > ammonium assimilation > glutamine synthetase activities
